Organism: Panicum hallii
Source: MapMan bin assignment (PLAZA 5.0)

Genes assigned to this bin (3):
- Pahal.1G113000
- Pahal.1G360400
- Pahal.7G277200

MapMan bin: Cell cycle organisation > mitosis and meiosis > metaphase to anaphase transition > Anaphase-Promoting Complex/Cyclosome (APC/C)-dependent ubiquitination > activator protein (CDC20)
Identifier: 13.3.3.1.4
Parent bin: Cell cycle organisation > mitosis and meiosis > metaphase to anaphase transition > Anaphase-Promoting Complex/Cyclosome (APC/C)-dependent ubiquitination
